Organism: Sodalis ligni. Proteins placed by automatic annotation (unreviewed entries).

Member: dTDP-4-dehydrorhamnose 3,5-epimerase (EC 5.1.3.13). Genes: EZJ58_3691 (A0A4R1NDJ7), EZJ58_5673 (A0A4R1NHX3), EZJ58_5687 (A0A4R1NHY3)
  dTDP-4-dehydro-6-deoxy-alpha-D-glucose = dTDP-4-dehydro-beta-L-rhamnose [RHEA:16969]
Member: dTDP-4-dehydrorhamnose reductase (EC 1.1.1.133). Genes: EZJ58_3692 (A0A4R1NDM5), EZJ58_5674 (A0A4R1NHX5), EZJ58_5688 (A0A4R1NRF1)
  dTDP-beta-L-rhamnose + NADP(+) = dTDP-4-dehydro-beta-L-rhamnose + NADPH + H(+) [RHEA:21796]

Pathway: dTDP-L-rhamnose biosynthesis (carbohydrate biosynthesis) in Sodalis ligni.
